Photosynthesis > photophosphorylation > photosystem II > assembly > thioredoxin (TRX-M)
Chenopodium quinoa, MapMan bin assignment (PLAZA 5.0)

Identifier: 1.1.1.3.22
Parent bin: Photosynthesis > photophosphorylation > photosystem II > assembly

Genes assigned to this bin (7):
- AUR62026795
- AUR62029378
- AUR62034259
- AUR62034283
- LOC110698495 (thioredoxin M3, chloroplastic-like)
- LOC110705055 (thioredoxin M3, chloroplastic-like)
- LOC110725784 (thioredoxin M-type, chloroplastic-like)
